Organism: Pseudomonas spelaei. Proteins placed by automatic annotation (unreviewed entries).

Sub-pathway: glutathione from L-cysteine and L-glutamate
Step 1 of 2: glutamate--cysteine ligase (EC 6.3.2.2). Genes: gshA (GNF76_23600, A0A6I3WJE3)
  L-cysteine + L-glutamate + ATP = gamma-L-glutamyl-L-cysteine + ADP + phosphate + H(+) [RHEA:13285]
Step 2 of 2: glutathione synthase (EC 6.3.2.3). Genes: gshB (GNF76_13965, A0A6I3W5E0)
  gamma-L-glutamyl-L-cysteine + glycine + ATP = glutathione + ADP + phosphate + H(+) [RHEA:13557]

Pathway: glutathione biosynthesis (sulfur metabolism) in Pseudomonas spelaei.
